Acetyl-CoA biosynthesis in Phytoactinopolyspora halotolerans

Class: Metabolic intermediate biosynthesis. Proteins placed by automatic annotation (unreviewed entries).

Sub-pathway: acetyl-CoA from acetate
Step 1 of 2: acetate kinase (EC 2.7.2.1). Genes: ackA (G1H10_05890, A0A6L9S4X5)
  acetate + ATP = acetyl phosphate + ADP [RHEA:11352]
Step 2 of 2: phosphate acetyltransferase (EC 2.3.1.8). Genes: pta (G1H10_05900, A0A6L9S3E3)
  acetyl-CoA + phosphate = acetyl phosphate + CoA [RHEA:19521]
